(R)-pantothenate biosynthesis in Allosediminivita pacifica

Class: Cofactor biosynthesis. Proteins placed by automatic annotation (unreviewed entries).

Sub-pathway: (R)-pantoate from 3-methyl-2-oxobutanoate
Step 2 of 2: 2-dehydropantoate 2-reductase (EC 1.1.1.169). Genes: C8N44_11322 (A0A2T6ATJ1)
  (R)-pantoate + NADP(+) = 2-dehydropantoate + NADPH + H(+) [RHEA:16233]
